Protein glycosylation in Allonocardiopsis opalescens

Class: Protein modification. Proteins placed by automatic annotation (unreviewed entries).

Other members. Genes: CLV72_10237 (A0A2T0Q964)
